RNA biosynthesis > DNA-dependent RNA polymerase (Pol) complexes > Pol I-V shared regulatory components > subunit 3
Carpinus fangiana, MapMan bin assignment (PLAZA 5.0)

Identifier: 15.1.6.1
Parent bin: RNA biosynthesis > DNA-dependent RNA polymerase (Pol) complexes > Pol I-V shared regulatory components

Genes assigned to this bin (1):
- Cfa004562
